Carbohydrate-active enzymes of one genome, by CAZy family (locus or protein name [GenBank protein]).
Glycoside Hydrolases (GH) in 73 proteins; GlycosylTransferases (GT) in 51 proteins; Polysaccharide Lyases (PL) in 1 proteins; Carbohydrate Esterases (CE) in 3 proteins; Carbohydrate-Binding Modules (CBM) in 9 proteins

GH1
  DEI93_00210 [WIB67494.1]
  DEI93_04545 [WIB68317.1]
GH2
  DEI93_02320 [WIB67896.1]
  DEI93_02400 [WIB67912.1]
  DEI93_12775 [WIB66826.1]
  DEI93_00215 [WIB67495.1]
GH3
  DEI93_05015 [WIB68988.1]
  DEI93_12880 [WIB66843.1]
GH4
  DEI93_05680 [WIB68526.1]
  DEI93_05635 [WIB68517.1]
  DEI93_05610 [WIB68512.1]
  DEI93_00370 [WIB67524.1]
GH5
  DEI93_13880 [WIB67032.1]
GH6
  DEI93_03590 [WIB68137.1]
  DEI93_04420 [WIB68292.1]
  DEI93_08265 [WIB66006.1]
  DEI93_10515 (fragment) [WIB66416.1]
  DEI93_10510 (fragment) [WIB69042.1]
GH8
  DEI93_11730 [WIB66633.1]
GH10
  DEI93_04985 [WIB68392.1]
GH13
  DEI93_01685 [WIB67777.1]
  DEI93_10250 [WIB66366.1]
  DEI93_08605 (TreS) [WIB66069.1]
  DEI93_11710 (TreY) [WIB66630.1]
  DEI93_09690 [WIB66264.1]
  DEI93_05500 [WIB68492.1]
GH15
  DEI93_01640 [WIB67768.1]
  DEI93_06295 [WIB68640.1]
GH16
  DEI93_07880 [WIB68938.1]
  DEI93_13845 [WIB67025.1]
  DEI93_11490 [WIB66588.1]
GH18
  DEI93_10020 [WIB66324.1]
GH25
  DEI93_13090 [WIB66882.1]
GH26
  DEI93_05090 (OpgC) [WIB68411.1]
  DEI93_07235 [WIB68815.1]
GH29
  DEI93_12740 [WIB66819.1]
GH31
  DEI93_12835 [WIB66836.1]
GH35
  DEI93_00935 [WIB67631.1]
  DEI93_12770 [WIB66825.1]
GH36
  DEI93_00955 [WIB67635.1]
  DEI93_07020 [WIB68773.1]
GH38
  DEI93_01985 [WIB67834.1]
  DEI93_13875 [WIB67031.1]
GH39
  DEI93_12585 [WIB66792.1]
  DEI93_04950 [WIB68385.1]
  DEI93_06705 [WIB68713.1]
  DEI93_05260 [WIB68445.1]
  DEI93_06680 [WIB68709.1]
GH42
  DEI93_06900 [WIB68750.1]
  DEI93_06880 [WIB68746.1]
GH43
  DEI93_15325 [WIB67305.1]
GH51
  DEI93_13300 [WIB66923.1]
  DEI93_00960 [WIB67636.1]
GH54+CBM13+CBM13
  DEI93_00185 [WIB67489.1]
GH55
  DEI93_12920 [WIB66851.1]
GH65
  DEI93_01010 [WIB67645.1]
GH76
  DEI93_12975 [WIB66862.1]
GH78
  DEI93_15605 [WIB67360.1]
GH92
  DEI93_06790 [WIB68729.1]
  DEI93_12730 [WIB66817.1]
  DEI93_13905 [WIB67037.1]
GH114
  DEI93_10245 [WIB66365.1]
GH127
  DEI93_12280 [WIB66735.1]
  DEI93_15515 [WIB67343.1]
GH184
  DEI93_16305 [WIB69134.1]
GHnc
  DEI93_12260 [WIB66731.1]
GHnc+CBM50
  DEI93_00985 [WIB67641.1]
GT2
  DEI93_10430 [WIB66401.1]
  DEI93_13055 [WIB66875.1]
  DEI93_11965 [WIB66677.1]
  DEI93_11500 [WIB66590.1]
  DEI93_10410 [WIB66397.1]
  DEI93_02040 [WIB67844.1]
  DEI93_07230 [WIB68814.1]
  DEI93_11515 [WIB66593.1]
  DEI93_03475 [WIB68115.1]
  DEI93_10450 [WIB66405.1]
  DEI93_11745 [WIB66636.1]
  DEI93_05075 [WIB68989.1]
  DEI93_14615 [WIB69083.1]
  DEI93_14565 [WIB67160.1]
  DEI93_11510 [WIB66592.1]
  DEI93_10405 [WIB66396.1]
  DEI93_06655 [WIB68704.1]
  DEI93_10385 [WIB66392.1]
  DEI93_11720 [WIB69055.1]
GT4
  DEI93_02705 [WIB67971.1]
  DEI93_02720 [WIB67974.1]
  DEI93_10500 [WIB66415.1]
  DEI93_02695 (fragment) [WIB67969.1]
  DEI93_14750 [WIB67195.1]
  DEI93_06560 [WIB68688.1]
  DEI93_08595 [WIB66067.1]
  DEI93_14550 [WIB67157.1]
  DEI93_10425 [WIB66400.1]
  DEI93_06640 [WIB68701.1]
  DEI93_05160 [WIB68425.1]
  DEI93_08625 (GlgA) [WIB66072.1]
  DEI93_05810 [WIB68551.1]
GT4+GT4
  DEI93_06645 [WIB68702.1]
GT9
  DEI93_14720 [WIB67189.1]
  DEI93_14770 [WIB67199.1]
  DEI93_14760 [WIB67197.1]
GT20
  DEI93_10115 (OtsA) [WIB66339.1]
GT26
  DEI93_14570 [WIB67161.1]
GT28
  DEI93_06190 [WIB68621.1]
GT39
  DEI93_13225 [WIB66908.1]
GT51
  DEI93_10835 [WIB66473.1]
  DEI93_11860 [WIB66658.1]
GT83
  DEI93_13155 [WIB66895.1]
GT119
  DEI93_00105 [WIB67474.1]
GTnc
  DEI93_10490 [WIB66413.1]
  DEI93_10355 [WIB66386.1]
  DEI93_14755 [WIB67196.1]
  DEI93_02715 [WIB67973.1]
  DEI93_14690 [WIB67183.1]
  DEI93_10435 [WIB66402.1]
  DEI93_11955 [WIB66675.1]
PLnc
  DEI93_03420 [WIB68106.1]
CE7
  DEI93_05025 [WIB68399.1]
CE9
  DEI93_14355 [WIB67118.1]
CE14
  DEI93_12445 (McA) [WIB66765.1]
CBM48+GH13
  DEI93_11705 (GlgX) [WIB66629.1]
  DEI93_09695 (GlgB) [WIB66265.1]
  DEI93_11715 (TreZ) [WIB66631.1]
  DEI93_02030 (GlgX) [WIB67842.1]
  DEI93_09685 [WIB66263.1]
CBM50
  DEI93_04630 [WIB68334.1]
CBM50+CBM50+CBM50+GH184
  DEI93_06125 [WIB68608.1]

Name of this entry: Curtobacterium sp. MCBD17_035.